Cell wall organisation > hemicellulose > xyloglucan > modification and degradation > xyloglucan O-acetyltransferase (AXY9)
Lactuca sativa, MapMan bin assignment (PLAZA 5.0)

Identifier: 21.2.1.2.1
Parent bin: Cell wall organisation > hemicellulose > xyloglucan > modification and degradation

Genes assigned to this bin (3):
- Lsat_1_v5_gn_2_6720
- Lsat_1_v5_gn_2_71721
- Lsat_1_v5_gn_5_127001
